NAD(+) biosynthesis in Pseudotamlana haliotis

Class: Cofactor biosynthesis. Proteins placed by automatic annotation (unreviewed entries).

Sub-pathway: iminoaspartate from L-aspartate (oxidase route)
Step 1 of 1: L-aspartate oxidase (EC 1.4.3.16). Genes: nadB (F6U93_02895, A0A6N6MHP1)
  L-aspartate + O2 = iminosuccinate + H2O2 [RHEA:25876]

Sub-pathway: quinolinate from L-kynurenine
Step 1 of 3: kynurenine 3-monooxygenase (EC 1.14.13.9). Genes: kmo (F6U93_09395, A0A6N6MI11)
  L-kynurenine + NADPH + O2 + H(+) = 3-hydroxy-L-kynurenine + NADP(+) + H2O [RHEA:20545]
Step 2 of 3: kynureninase (EC 3.7.1.3). Genes: kynU (F6U93_09400, A0A6N6MG27)
  3-hydroxy-L-kynurenine + H2O = 3-hydroxyanthranilate + L-alanine + H(+) [RHEA:25143]
  L-kynurenine + H2O = anthranilate + L-alanine + H(+) [RHEA:16813]
Step 3 of 3: 3-hydroxyanthranilate 3,4-dioxygenase (EC 1.13.11.6). Genes: nbaC (F6U93_09375, A0A6N6MDM4)
  3-hydroxyanthranilate + O2 = (2Z,4Z)-2-amino-3-carboxymuconate 6-semialdehyde [RHEA:17953]

Sub-pathway: quinolinate from iminoaspartate
Step 1 of 1: quinolinate synthase (EC 2.5.1.72). Genes: nadA (F6U93_02890, A0A6N6MJM5)
  iminosuccinate + dihydroxyacetone phosphate = quinolinate + phosphate + 2 H2O + H(+) [RHEA:25888]

Sub-pathway: nicotinate D-ribonucleotide from quinolinate
Step 1 of 1: nicotinate-nucleotide diphosphorylase (carboxylating) (EC 2.4.2.19). Genes: nadC (F6U93_05165, A0A6N6MH00)
  nicotinate beta-D-ribonucleotide + CO2 + diphosphate = quinolinate + 5-phospho-alpha-D-ribose 1-diphosphate + 2 H(+) [RHEA:12733]

Sub-pathway: deamido-NAD(+) from nicotinate D-ribonucleotide
Step 1 of 1: nicotinate-nucleotide adenylyltransferase (EC 2.7.7.18). Genes: nadD (F6U93_08040, A0A6N6MFB1)
  nicotinate beta-D-ribonucleotide + ATP + H(+) = deamido-NAD(+) + diphosphate [RHEA:22860]

Sub-pathway: NAD(+) from deamido-NAD(+) (ammonia route)
Step 1 of 1: NAD(+) synthase (EC 6.3.1.5). Genes: nadE (F6U93_07160, A0A6N6MCX9)
  deamido-NAD(+) + NH4(+) + ATP = AMP + diphosphate + NAD(+) + H(+) [RHEA:21188]
